Organism: Rattus norvegicus (translated from human by orthology)

Regulation collected from pathway and interaction resources:
- A0A0G2JSI8 regulates transcription of [this gene product] [HTRIdb; PMID 20610535]

Target: A6J490
Identifier: A6J490